Pathway: Protein processing in endoplasmic reticulum - Carica papaya (papaya)
KEGG pathway cpap04141
Organism: Carica papaya (papaya) (Eukaryotes > Plants > Eudicots > Papaya family)
Genes are placed on KEGG's reference pathway by orthology. The organism may not use every step.
Class: Genetic Information Processing > Folding, sorting and degradation

Interactions and regulation (reference wiring, genes placed by orthology):
110810184 [SEC13]/110820210 [SEC13]/110809317 [SEC31] binds ERMO2 group (ERMO2, 110807922 [SEC23], 110808350 [SEC23], 110824845 [SEC23], 110823642 [SEC24]) and 110815261 [SAR1]/110815519 [SAR1]/110819593 [SAR1].
PHF1/STL2P activates 110815261 [SAR1]/110815519 [SAR1]/110819593 [SAR1].
ERO2/ERO1 activates PDIL1-4 group (PDIL1-4, PDIL5-2, PDIL1-1, UNE5, 110814685 [PDIA1], 110816134 [PDIA1], 110808849 [PDIA6]).
110808089 [BCAP31]/110821856 [BCAP31] binds the complex of 110816549 [SSR1]/110813044 [SSR2]/110823000 [SSR2] + SCY1 group (SCY1, 110822958 [SEC61A], 110823030 [SEC61A], 110825048 [SEC61A], 110807469 [SEC61B], 110821871 [SEC61B], 110823356 [SEC61B], 110820468 [SEC61G]).
PUX2/110808809 [NSFL1C]/110825322 [NSFL1C] binds 110814218 [VCP].
110821344 [NPLOC4] binds 110814218 [VCP] and UFD1/110812186 [UFD1].

Genes:
SCY1 (110812627): preprotein translocase subunit SCY1, chloroplastic [K10956]
110822958: protein transport protein Sec61 subunit alpha-like [K10956]
110823030: protein transport protein Sec61 subunit alpha-like [K10956]
110825048: protein transport protein Sec61 subunit alpha-like [K10956]
110807469: protein transport protein Sec61 subunit beta [K09481]
110821871: protein transport protein Sec61 subunit beta-like [K09481]
110823356: protein transport protein Sec61 subunit beta [K09481]
110820468: protein transport protein Sec61 subunit gamma-1 [K07342]
110811814: uncharacterized protein LOC110811814 [K12275]
110810320: dnaJ protein ERDJ2A-like [K09540]
110818032: dolichyl-diphosphooligosaccharide--protein glycosyltransferase subunit 1A [K12666]
HAP6 (110819056): dolichyl-diphosphooligosaccharide--protein glycosyltransferase subunit 2-like [K12667]
110811364: dolichyl-diphosphooligosaccharide--protein glycosyltransferase subunit DAD1 [K12668]
110816208: dolichyl-diphosphooligosaccharide--protein glycosyltransferase subunit DAD1-like isoform X1 [K12668]
110807895: dolichyl-diphosphooligosaccharide--protein glycosyltransferase 48 kDa subunit-like [K12670]
110813768: dolichyl-diphosphooligosaccharide--protein glycosyltransferase 48 kDa subunit-like [K12670]
110823925: dolichyl-diphosphooligosaccharide--protein glycosyltransferase subunit 4A [K00730]
STT3A (110816282): dolichyl-diphosphooligosaccharide--protein glycosyltransferase subunit STT3A [K07151; EC 2.4.99.18]
STT3B (110822438): LOW QUALITY PROTEIN: dolichyl-diphosphooligosaccharide--protein glycosyltransferase subunit STT3B [K07151; EC 2.4.99.18]
110806776: probable dolichyl-diphosphooligosaccharide--protein glycosyltransferase subunit 3B [K19478]
110809844: LOW QUALITY PROTEIN: putative oligosaccharyltransferase complex subunit CG9662 [K26501]
110813485: protein KRTCAP2 homolog [K28202]
110815960: mannosyl-oligosaccharide glucosidase GCS1-like [K01228; EC 3.2.1.106]
110817479: LOW QUALITY PROTEIN: heat shock 70 kDa protein 17 [K09486]
110820053: luminal-binding protein [K09490; EC 5.6.1.10]
ATERDJ3B (110819603): dnaJ protein ERDJ3B [K09517]
P58IPK (110815801): dnaJ protein P58IPK homolog isoform X1 [K09523]
HSP89.1 (110808716): LOW QUALITY PROTEIN: heat shock protein 90-6, mitochondrial [K09487]
SHD (110813481): LOW QUALITY PROTEIN: endoplasmin homolog [K09487]
CR88 (110814436): heat shock protein 90-5, chloroplastic [K09487]
RSW3 (110816454): probable glucan 1,3-alpha-glucosidase [K05546; EC 3.2.1.207]
PSL4 (110809575): glucosidase 2 subunit beta-like isoform X1 [K08288]
110820439: LOW QUALITY PROTEIN: calnexin homolog [K08054]
CRT1A (110815290): LOW QUALITY PROTEIN: calreticulin [K08057]
CRT3 (110821350): calreticulin-3 [K08057]
110811093: mannosyl-oligosaccharide 1,2-alpha-mannosidase MNS1-like isoform X1 [K01230; EC 3.2.1.113]
110811995: mannosyl-oligosaccharide 1,2-alpha-mannosidase MNS1-like [K01230; EC 3.2.1.113]
MNS3 (110807600): mannosyl-oligosaccharide 1,2-alpha-mannosidase MNS3 [K23741; EC 3.2.1.209]
PHF1 (110809133): SEC12-like protein 1 [K14003]
STL2P (110813369): SEC12-like protein 2 [K14003]
110815261: GTP-binding protein SAR1A [K07953; EC 3.6.5.-]
110815519: GTP-binding protein SAR1B-like [K07953; EC 3.6.5.-]
110819593: GTP-binding protein SAR1A-like [K07953; EC 3.6.5.-]
110810184: protein transport protein SEC13 homolog B-like [K14004]
110820210: protein transport protein SEC13 homolog B [K14004]
110809317: LOW QUALITY PROTEIN: protein transport protein SEC31 homolog B [K14005]
110807922: protein transport protein SEC23 [K14006]
110808350: protein transport protein SEC23-like [K14006]
110824845: protein transport protein SEC23 [K14006]
ERMO2 (110818312): protein transport protein Sec24-like At3g07100 [K14007]
110823642: protein transport protein Sec24-like At4g32640 [K14007]
110810147: alpha-mannosidase I MNS5 isoform X1 [K10084]
110814068: alpha-mannosidase I MNS4 [K10085]
PDIL1-4 (110806464): protein disulfide isomerase-like 1-4 [K09580; EC 5.3.4.1]
PDIL5-2 (110813287): protein disulfide-isomerase 5-2 [K09580; EC 5.3.4.1]
PDIL1-1 (110813553): protein disulfide-isomerase [K09580; EC 5.3.4.1]
110814685: protein disulfide isomerase-like 1-3 [K09580; EC 5.3.4.1]
110816134: LOW QUALITY PROTEIN: protein disulfide isomerase-like 1-6 [K09580; EC 5.3.4.1]
110808849: protein disulfide-isomerase like 2-2-like [K09584; EC 5.3.4.1]
UNE5 (110819523): LOW QUALITY PROTEIN: probable protein disulfide-isomerase A6 [K09584; EC 5.3.4.1]
ERO2 (110819757): endoplasmic reticulum oxidoreductin-2-like [K10950; EC 1.8.4.-]
ERO1 (110826441): endoplasmic reticulum oxidoreductin-1-like [K10950; EC 1.8.4.-]
OS9 (110815629): protein OS-9 homolog [K10088]
110816549: translocon-associated protein subunit alpha-like [K13249]
110813044: translocon-associated protein subunit beta [K13250]
110823000: translocon-associated protein subunit beta-like [K13250]
110808089: uncharacterized protein LOC110808089 [K14009]
110821856: B-cell receptor-associated protein 31 [K14009]
110806777: derlin-2.2 [K13989]
DER1 (110812457): derlin-1 isoform X1 [K13989]
PUX2 (110815053): plant UBX domain-containing protein 2 [K14011]
110808809: plant UBX domain-containing protein 5 [K14012]
110825322: LOW QUALITY PROTEIN: plant UBX domain-containing protein 4-like [K14012]
110814218: LOW QUALITY PROTEIN: cell division cycle protein 48 homolog [K13525]
110821344: NPL4-like protein 1 isoform X1 [K14015]
UFD1 (110808218): ubiquitin recognition factor in ER-associated degradation protein 1-like [K14016]
110812186: ubiquitin fusion degradation protein 1 homolog [K14016]
CPHSC70-1 (110809920): heat shock 70 kDa protein 6, chloroplastic [K03283]
110815703: heat shock 70 kDa protein-like [K03283]
110819681: heat shock 70 kDa protein [K03283]
110824174: heat shock cognate 70 kDa protein 2 [K03283]
110826210: heat shock cognate 70 kDa protein 2-like [K03283]
J2 (110810717): dnaJ protein homolog ANJ1 [K09503]
110817119: dnaJ protein homolog [K09503]
110824544: chaperone protein dnaJ A6-like [K09503]
110812693: chaperone protein dnaJ 49-like [K09518]
110819871: chaperone protein dnaJ 49 [K09518]
110810309: heat shock protein 83 [K04079]
110817616: heat shock protein 83-like [K04079]
110820797: heat shock cognate protein 80 [K04079]
FES1A (110816283): hsp70 nucleotide exchange factor fes1-like [K09562]
110826267: hsp70 nucleotide exchange factor FES1 [K09562]
110806768: 15.4 kDa class V heat shock protein [K13993]
110809250: 17.1 kDa class II heat shock protein-like [K13993]
110809284: 17.1 kDa class II heat shock protein-like [K13993]
110809743: 15.7 kDa heat shock protein, peroxisomal [K13993]
110812122: 17.3 kDa class I heat shock protein-like [K13993]
110812125: 17.3 kDa class I heat shock protein-like [K13993]
110812126: 17.3 kDa class I heat shock protein-like [K13993]
110812138: 16.9 kDa class I heat shock protein 2-like [K13993]
110812142: 17.3 kDa class I heat shock protein-like [K13993]
110812188: 17.3 kDa class I heat shock protein [K13993]
110812193: 17.3 kDa class I heat shock protein-like [K13993]
110812194: 17.6 kDa class I heat shock protein 2-like [K13993]
110812195: 17.5 kDa class I heat shock protein-like [K13993]
110812213: 17.6 kDa class I heat shock protein 2-like [K13993]
110814230: 17.7 kDa class I heat shock protein-like [K13993]
110817524: 23.6 kDa heat shock protein, mitochondrial-like [K13993]
110818391: 17.4 kDa class III heat shock protein [K13993]
ATHSP22.0 (110818732): 22.0 kDa class IV heat shock protein [K13993]
110819330: 17.6 kDa class I heat shock protein 3-like [K13993]
110821010: 26.5 kDa heat shock protein, mitochondrial [K13993]
HSP21 (110823083): small heat shock protein, chloroplastic [K13993]
110823478: 23.6 kDa heat shock protein, mitochondrial-like [K13993]
110823515: 18.2 kDa class I heat shock protein [K13993]
110825255: 18.1 kDa class I heat shock protein-like [K13993]
110825556: 18.5 kDa class IV heat shock protein [K13993]
110810896: ubiquitin thioesterase OTU1 isoform X1 [K13719; EC 3.1.2.-]
110813725: phospholipase A-2-activating protein [K14018]
110813179: ubiquitin receptor RAD23b [K10839]
RAD23C (110823997): ubiquitin receptor RAD23d-like [K10839]
110818949: ubiquitin domain-containing protein DSK2b-like [K04523]
110820764: ubiquitin domain-containing protein DSK2a-like isoform X1 [K04523]
PNG1 (110809635): peptide-N(4)-(N-acetyl-beta- glucosaminyl)asparagine amidase isoform X1 [K01456; EC 3.5.1.52]
110814247: ataxin-3 homolog isoform X1 [K11863; EC 3.4.22.-]
110820224: probable ubiquitin conjugation factor E4 [K10597; EC 2.3.2.27]
110824213: eukaryotic translation initiation factor 2 subunit alpha homolog [K03237]
S1P (110818536): subtilisin-like protease SBT6.1 [K08653; EC 3.4.21.112]
110817438: membrane-bound transcription factor site-2 protease homolog isoform X1 [K07765; EC 3.4.24.85]
IRE1-1 (110818293): serine/threonine-protein kinase/endoribonuclease IRE1b [K08852; EC 2.7.11.1, 3.1.26.-]
IRE1A (110822172): serine/threonine-protein kinase/endoribonuclease IRE1a [K08852; EC 2.7.11.1, 3.1.26.-]
CER9 (110806680): LOW QUALITY PROTEIN: probable E3 ubiquitin ligase SUD1 [K10661; EC 2.3.2.27]
UBC32 (110821242): ubiquitin-conjugating enzyme E2 32 [K10578; EC 2.3.2.23]
UBC34 (110818345): ubiquitin-conjugating enzyme E2 34-like [K04554; EC 2.3.2.23]
110806959: ubiquitin-conjugating enzyme E2 13-like [K10575; EC 2.3.2.23]
110824227: ubiquitin-conjugating enzyme E2 14 [K10575; EC 2.3.2.23]
110816318: ERAD-associated E3 ubiquitin-protein ligase HRD1B-like isoform X1 [K10601; EC 2.3.2.27]
110811771: uncharacterized protein LOC110811771 [K10666; EC 2.3.2.27]
110813534: E3 ubiquitin-protein ligase RNF5-like [K10666; EC 2.3.2.27]
EBS5 (110823264): ERAD-associated E3 ubiquitin-protein ligase component HRD3A [K14026]
RIN3 (110823179): E3 ubiquitin protein ligase RIN2-like [K10636; EC 2.3.2.36]
CHIP (110821656): E3 ubiquitin-protein ligase CHIP [K09561; EC 2.3.2.27]
110809424: ubiquitin-conjugating enzyme E2-17 kDa-like [K06689; EC 2.3.2.23]
UBC30 (110820790): ubiquitin-conjugating enzyme E2-17 kDa [K06689; EC 2.3.2.23]
110822139: ubiquitin-conjugating enzyme E2 28-like [K06689; EC 2.3.2.23]
110823740: ubiquitin-conjugating enzyme E2-17 kDa [K06689; EC 2.3.2.23]
RBX1 (110817690): RING-box protein 1a [K03868; EC 2.3.2.32]
CUL2 (110821436): cullin-1 [K03347]
110816603: SKP1-like protein 10 [K03094]
110816604: SKP1-like protein 13 [K03094]
110816605: SKP1-like protein 13 [K03094]
110817043: SKP1-like protein 1A [K03094]
110818129: SKP1-like protein 1B [K03094]
110819027: SKP1-like protein 1A [K03094]
110822352: SKP1-like protein 1B [K03094]
